Novobiocin biosynthesis - Natrinema pallidum
KEGG pathway npl00401
Organism: Natrinema pallidum (Prokaryotes > Archaea > Methanobacteriota > Natrinema)
The steps and any description are KEGG's general ones. This genome's genes are matched to them by orthology.
Class: Metabolism > Biosynthesis of other secondary metabolites

## Reactions
L-Tyrosine <=> 3-(4-Hydroxyphenyl)pyruvate. L-Tyrosine + 2-Oxoglutarate <=> 3-(4-Hydroxyphenyl)pyruvate + L-Glutamate (R00734, EC 2.6.1.1, 2.6.1.9). Catalysed by aspartate aminotransferase: FGF80_03580, FGF80_13325, FGF80_03965; histidinol-phosphate aminotransferase: FGF80_01750.
Prephenate => 3-(4-Hydroxyphenyl)pyruvate. Prephenate + NAD+ <=> 3-(4-Hydroxyphenyl)pyruvate + CO2 + NADH + H+ (R01728, EC 1.3.1.12). Catalysed by prephenate dehydrogenase: FGF80_14425.
